L-proline degradation

Organism: Fragaria vesca subsp. Vesca
Source: Fvesca_vescaCyc enzyme list, placed on PMN pathways by enzyme name (computationally predicted pathway/genome database)

Identifier: PROUT-PWY
Synonyms: L-proline utilization
Pathway class: L-proline Degradation
Evidence in the reference record: experimental

Summary (from the reference record of this pathway):
Like in other organisms, proline degradation in plants is catalyzed by sequential actions of two enzymes, proline dehydrogenase 1 and 1-pyrroline-5-carboxylate dehydrogenase. The cofactor of the former is unknown, whereas 1-pyrroline-5-carboxylate dehydrogenase uses both NAD+ and NADP+ as a cofactor, with a preference for NAD+. Both enzymes are localized in the mitochondria [PMID 12223682].

Reactions in order:
1. an electron-transfer quinone + L-proline [in] => an electron-transfer quinol + H+ [in] + (S)-1-pyrroline-5-carboxylate [in] (EC 1.5.5.2; RXN-14903; location: inner membrane (sensu Gram-negative Bacteria))
   enzyme: proline dehydrogenase, encoded by FvH4_6g45730
2. H+ + H2O + (S)-1-pyrroline-5-carboxylate <=> L-glutamate 5-semialdehyde (SPONTPRO-RXN; spontaneous)
3. L-glutamate 5-semialdehyde + H2O + NAD+ => L-glutamate + NADH + 2 H+ (EC 1.2.1.88; RXN-14116)
   no enzyme is linked to this step in the database

Genes (1): FvH4_6g45730
